Organism: Flavobacterium amnicola. Proteins placed by automatic annotation (unreviewed entries).

Member: enoyl-[acyl-carrier-protein] reductase (NADH) (EC 1.3.1.9); trans-2-enoyl-CoA reductase (NAD(+)) (EC 1.3.1.44). Genes: fabV (EQG63_07300, A0A4Q1K2H1)
  a 2,3-saturated acyl-[ACP] + NAD(+) = a (2E)-enoyl-[ACP] + NADH + H(+) [RHEA:10240]
  a 2,3-saturated acyl-CoA + NAD(+) = a (2E)-enoyl-CoA + NADH + H(+) [RHEA:18177]
Member: beta-ketoacyl-[acyl-carrier-protein] synthase III (EC 2.3.1.180). Genes: fabH (EQG63_08435, A0A4Q1K1V3), fabH (EQG63_02255, A0A4Q1K4U4)
  malonyl-[ACP] + acetyl-CoA + H(+) = 3-oxobutanoyl-[ACP] + CO2 + CoA [RHEA:12080]
Member: 3-oxoacyl-[acyl-carrier-protein] reductase (EC 1.1.1.100). Genes: fabG (EQG63_06055, A0A4Q1K266)
  a (3R)-hydroxyacyl-[ACP] + NADP(+) = a 3-oxoacyl-[ACP] + NADPH + H(+) [RHEA:17397]
Member: beta-ketoacyl-[acyl-carrier-protein] synthase I (EC 2.3.1.41); beta-ketoacyl-[acyl-carrier-protein] synthase II (EC 2.3.1.179). Genes: fabF (EQG63_02430, A0A4Q1K5E3)
  a fatty acyl-[ACP] + malonyl-[ACP] + H(+) = a 3-oxoacyl-[ACP] + holo-[ACP] + CO2 [RHEA:22836]
  (9Z)-hexadecenoyl-[ACP] + malonyl-[ACP] + H(+) = 3-oxo-(11Z)-octadecenoyl-[ACP] + holo-[ACP] + CO2 [RHEA:55040]
Other members. Genes: acpP (EQG63_02425, A0A4V1N282), accB (EQG63_02250, A0A4V1N2E1)

Pathway: fatty acid biosynthesis (lipid metabolism) in Flavobacterium amnicola.
